D-ribose degradation in Fusarium tricinctum

Class: Carbohydrate metabolism. Proteins placed by automatic annotation (unreviewed entries).

Sub-pathway: D-ribose 5-phosphate from beta-D-ribopyranose
Step 2 of 2: ribokinase (EC 2.7.1.15). Genes: BKA59DRAFT_241123 (A0A8K0RMJ1), BKA59DRAFT_544789 (A0A8K0WC02)
  D-ribose + ATP = D-ribose 5-phosphate + ADP + H(+) [RHEA:13697]
